Clusters of the STRING functional association network
Organism: Strongylocentrotus purpuratus

Scavenger receptor Cys-rich: W4XB34_STRPU, W4XB99_STRPU, W4XBA7_STRPU, W4XEA8_STRPU, W4XKN7_STRPU, W4XKN8_STRPU, W4XKT3_STRPU, W4XPT4_STRPU, W4XQD5_STRPU, W4XRL2_STRPU, W4XS58_STRPU, W4XSR6_STRPU, W4XW10_STRPU, W4XWT5_STRPU, W4XXY3_STRPU, W4XYB6_STRPU, W4Y1I3_STRPU, W4Y221_STRPU, W4Y3X2_STRPU, W4Y462_STRPU, W4Y5J7_STRPU, W4Y5Z8_STRPU, W4Y8B8_STRPU, W4Y8U8_STRPU, W4YA31_STRPU, W4YC10_STRPU, W4YDX9_STRPU, W4YFR6_STRPU, W4YGH5_STRPU, W4YIE6_STRPU, W4YJH5_STRPU, W4YM57_STRPU, W4YRS5_STRPU, W4YT00_STRPU, W4YTU7_STRPU, W4YTW9_STRPU, W4YW75_STRPU, W4Z1J6_STRPU, W4Z1J7_STRPU, W4Z1K9_STRPU, W4Z2C9_STRPU, W4Z2E2_STRPU, W4Z2J6_STRPU, W4Z2S8_STRPU, W4Z681_STRPU, W4Z7G5_STRPU, W4ZAL8_STRPU, W4ZKT3_STRPU
Scavenger receptor Cys-rich: W4XB34_STRPU, W4XB99_STRPU, W4XBA7_STRPU, W4XEA8_STRPU, W4XKN8_STRPU, W4XKT3_STRPU, W4XPT4_STRPU, W4XQD5_STRPU, W4XS58_STRPU, W4XSR6_STRPU, W4XW10_STRPU, W4XWT5_STRPU, W4XXY3_STRPU, W4XYB6_STRPU, W4Y1I3_STRPU, W4Y221_STRPU, W4Y3X2_STRPU, W4Y462_STRPU, W4Y5J7_STRPU, W4Y5Z8_STRPU, W4Y8B8_STRPU, W4Y8U8_STRPU, W4YA31_STRPU, W4YC10_STRPU, W4YGH5_STRPU, W4YIE6_STRPU, W4YJH5_STRPU, W4YM57_STRPU, W4YRS5_STRPU, W4YT00_STRPU, W4YTU7_STRPU, W4YTW9_STRPU, W4YW75_STRPU, W4Z1J7_STRPU, W4Z2C9_STRPU, W4Z2E2_STRPU, W4Z2J6_STRPU, W4Z2S8_STRPU, W4Z681_STRPU, W4Z7G5_STRPU, W4ZAL8_STRPU, W4ZKT3_STRPU
Scavenger receptor activity, and Scavenger receptor Cys-rich: W4XB34_STRPU, W4XB99_STRPU, W4XBA7_STRPU, W4XEA8_STRPU, W4XKT3_STRPU, W4XPT4_STRPU, W4XQD5_STRPU, W4XSR6_STRPU, W4XW10_STRPU, W4XWT5_STRPU, W4XYB6_STRPU, W4Y1I3_STRPU, W4Y221_STRPU, W4Y3X2_STRPU, W4Y462_STRPU, W4Y5J7_STRPU, W4Y5Z8_STRPU, W4Y8B8_STRPU, W4Y8U8_STRPU, W4YA31_STRPU, W4YC10_STRPU, W4YGH5_STRPU, W4YIE6_STRPU, W4YM57_STRPU, W4YT00_STRPU, W4YTU7_STRPU, W4YTW9_STRPU, W4YW75_STRPU, W4Z1J7_STRPU, W4Z2C9_STRPU, W4Z2E2_STRPU, W4Z2J6_STRPU, W4Z681_STRPU, W4Z7G5_STRPU, W4ZKT3_STRPU
Scavenger receptor activity, and Scavenger receptor Cys-rich: W4XB34_STRPU, W4XEA8_STRPU, W4XPT4_STRPU, W4XQD5_STRPU, W4XSR6_STRPU, W4XW10_STRPU, W4XYB6_STRPU, W4Y1I3_STRPU, W4Y221_STRPU, W4Y3X2_STRPU, W4Y462_STRPU, W4Y5J7_STRPU, W4Y5Z8_STRPU, W4Y8B8_STRPU, W4Y8U8_STRPU, W4YA31_STRPU, W4YC10_STRPU, W4YM57_STRPU, W4YT00_STRPU, W4YTU7_STRPU, W4YW75_STRPU, W4Z2C9_STRPU, W4Z2E2_STRPU, W4Z2J6_STRPU, W4Z681_STRPU, W4Z7G5_STRPU, W4ZKT3_STRPU
Scavenger receptor activity, and Serine-type endopeptidase activity: W4XEA8_STRPU, W4XPT4_STRPU, W4XQD5_STRPU, W4XSR6_STRPU, W4XYB6_STRPU, W4Y1I3_STRPU, W4Y221_STRPU, W4Y3X2_STRPU, W4Y5J7_STRPU, W4Y8B8_STRPU, W4Y8U8_STRPU, W4YA31_STRPU, W4YC10_STRPU, W4YM57_STRPU, W4YTU7_STRPU, W4YW75_STRPU, W4Z2C9_STRPU, W4Z2E2_STRPU, W4Z2J6_STRPU, W4Z681_STRPU, W4Z7G5_STRPU, W4ZKT3_STRPU
Scavenger receptor Cys-rich: W4XQD5_STRPU, W4XSR6_STRPU, W4XYB6_STRPU, W4Y1I3_STRPU, W4Y5J7_STRPU, W4YA31_STRPU, W4YM57_STRPU, W4YTU7_STRPU, W4YW75_STRPU, W4Z2C9_STRPU, W4Z2J6_STRPU, W4Z681_STRPU, W4ZKT3_STRPU
Scavenger receptor cysteine-rich domain, and Scavenger receptor Cys-rich: W4XSR6_STRPU, W4Y1I3_STRPU, W4Y5J7_STRPU, W4YA31_STRPU, W4YM57_STRPU
DNA replication preinitiation complex, and Replication fork arrest: W4XIG2_STRPU, W4XJB2_STRPU, W4XS34_STRPU, W4XTU6_STRPU, W4Y6Y6_STRPU, W4Y9G4_STRPU, W4YPU0_STRPU, W4YRM4_STRPU, W4Z0I1_STRPU, W4Z4H9_STRPU, W4Z8P1_STRPU
Scavenger receptor Cys-rich: W4XEA8_STRPU, W4Y221_STRPU, W4Y8B8_STRPU, W4YC10_STRPU, W4Z7G5_STRPU
CMG complex: W4XJB2_STRPU, W4XTU6_STRPU, W4Y6Y6_STRPU, W4Z4H9_STRPU, W4Z8P1_STRPU
BPTI/Kunitz family of serine protease inhibitors., and Serine-type endopeptidase activity: W4XS58_STRPU, W4XXY3_STRPU, W4YJH5_STRPU, W4YRS5_STRPU, W4ZAL8_STRPU
Scavenger receptor cysteine-rich domain, and Scavenger receptor activity: W4XKN7_STRPU, W4XRL2_STRPU, W4YDX9_STRPU, W4YFR6_STRPU, W4Z1J6_STRPU
Mixed, incl. Binding and Uptake of Ligands by Scavenger Receptors, and Scavenger receptor cysteine-rich domain: W4XCA0_STRPU, W4XE61_STRPU, W4XK52_STRPU, W4XL81_STRPU, W4XPX7_STRPU, W4XWM9_STRPU, W4Y538_STRPU, W4Y8I0_STRPU, W4YGE4_STRPU, W4YGH4_STRPU, W4YU79_STRPU, W4Z075_STRPU, W4Z2E4_STRPU, W4Z8D5_STRPU, W4Z8G7_STRPU, W4ZHF7_STRPU
Mixed, incl. Binding and Uptake of Ligands by Scavenger Receptors, and Scavenger receptor cysteine-rich domain: W4XCA0_STRPU, W4XE61_STRPU, W4XK52_STRPU, W4XL81_STRPU, W4XPX7_STRPU, W4XWM9_STRPU, W4Y538_STRPU, W4Y8I0_STRPU, W4Z075_STRPU, W4Z8G7_STRPU, W4ZHF7_STRPU
Mixed, incl. Scavenger receptor cysteine-rich domain, and CD80-like C2-set immunoglobulin domain: W4XPX7_STRPU, W4XWM9_STRPU, W4Y538_STRPU, W4Z8G7_STRPU, W4ZHF7_STRPU
Scavenger receptor Cys-rich: SPER_STRPU, W4XBX5_STRPU, W4XD88_STRPU, W4XDZ2_STRPU, W4XEC2_STRPU, W4XF72_STRPU, W4XJB5_STRPU, W4XK92_STRPU, W4XL21_STRPU, W4XL23_STRPU, W4XL82_STRPU, W4XMN0_STRPU, W4XNL8_STRPU, W4XPW2_STRPU, W4XUI9_STRPU, W4XWT0_STRPU, W4XWT2_STRPU, W4XWT3_STRPU, W4XYS9_STRPU, W4XZL4_STRPU, W4Y1I2_STRPU, W4Y2R7_STRPU, W4Y3C4_STRPU, W4Y7P5_STRPU, W4Y829_STRPU, W4YB48_STRPU, W4YDK1_STRPU, W4YEJ7_STRPU, W4YEM0_STRPU, W4YGF9_STRPU, W4YHD9_STRPU, W4YHS6_STRPU, W4YK83_STRPU, W4YKQ9_STRPU, W4YL63_STRPU, W4YLV8_STRPU, W4YMV0_STRPU, W4YNS7_STRPU, W4YQH2_STRPU, W4YRY8_STRPU, W4YTZ7_STRPU, W4YUP9_STRPU, W4YV79_STRPU, W4YWF3_STRPU, W4Z0Q6_STRPU, W4Z0Z4_STRPU, W4Z2H6_STRPU, W4Z3W3_STRPU, W4Z6S3_STRPU, W4Z771_STRPU, W4ZCH9_STRPU, W4ZCT1_STRPU, W4ZE16_STRPU, W4ZFT6_STRPU, W4ZFY8_STRPU, W4ZGD4_STRPU, W4ZGE6_STRPU, W4ZGR9_STRPU, W4ZH08_STRPU, W4ZKW7_STRPU
Scavenger receptor Cys-rich: W4XBX5_STRPU, W4XD88_STRPU, W4XDZ2_STRPU, W4XEC2_STRPU, W4XF72_STRPU, W4XJB5_STRPU, W4XK92_STRPU, W4XL21_STRPU, W4XL23_STRPU, W4XL82_STRPU, W4XMN0_STRPU, W4XNL8_STRPU, W4XPW2_STRPU, W4XWT0_STRPU, W4XWT3_STRPU, W4XYS9_STRPU, W4XZL4_STRPU, W4Y1I2_STRPU, W4Y2R7_STRPU, W4Y3C4_STRPU, W4Y7P5_STRPU, W4Y829_STRPU, W4YB48_STRPU, W4YDK1_STRPU, W4YEJ7_STRPU, W4YEM0_STRPU, W4YGF9_STRPU, W4YHD9_STRPU, W4YHS6_STRPU, W4YK83_STRPU, W4YL63_STRPU, W4YLV8_STRPU, W4YMV0_STRPU, W4YNS7_STRPU, W4YQH2_STRPU, W4YRY8_STRPU, W4YTZ7_STRPU, W4YUP9_STRPU, W4YWF3_STRPU, W4Z0Z4_STRPU, W4Z2H6_STRPU, W4Z3W3_STRPU, W4Z6S3_STRPU, W4Z771_STRPU, W4ZCH9_STRPU, W4ZCT1_STRPU, W4ZE16_STRPU, W4ZFT6_STRPU, W4ZFY8_STRPU, W4ZGD4_STRPU, W4ZGE6_STRPU, W4ZGR9_STRPU, W4ZH08_STRPU, W4ZKW7_STRPU
Scavenger receptor Cys-rich: W4XBX5_STRPU, W4XD88_STRPU, W4XDZ2_STRPU, W4XEC2_STRPU, W4XF72_STRPU, W4XJB5_STRPU, W4XK92_STRPU, W4XL23_STRPU, W4XL82_STRPU, W4XMN0_STRPU, W4XNL8_STRPU, W4XPW2_STRPU, W4XWT0_STRPU, W4XWT3_STRPU, W4XYS9_STRPU, W4XZL4_STRPU, W4Y2R7_STRPU, W4Y3C4_STRPU, W4Y7P5_STRPU, W4Y829_STRPU, W4YB48_STRPU, W4YEJ7_STRPU, W4YEM0_STRPU, W4YHD9_STRPU, W4YHS6_STRPU, W4YK83_STRPU, W4YL63_STRPU, W4YMV0_STRPU, W4YNS7_STRPU, W4YQH2_STRPU, W4YTZ7_STRPU, W4YUP9_STRPU, W4YWF3_STRPU, W4Z0Z4_STRPU, W4Z2H6_STRPU, W4Z6S3_STRPU, W4Z771_STRPU, W4ZCH9_STRPU, W4ZCT1_STRPU, W4ZE16_STRPU, W4ZFT6_STRPU, W4ZGD4_STRPU, W4ZGE6_STRPU, W4ZGR9_STRPU, W4ZH08_STRPU, W4ZKW7_STRPU
Scavenger receptor Cys-rich: W4XBX5_STRPU, W4XD88_STRPU, W4XDZ2_STRPU, W4XEC2_STRPU, W4XJB5_STRPU, W4XK92_STRPU, W4XL82_STRPU, W4XMN0_STRPU, W4XNL8_STRPU, W4XPW2_STRPU, W4XWT0_STRPU, W4XWT3_STRPU, W4XYS9_STRPU, W4XZL4_STRPU, W4Y2R7_STRPU, W4Y3C4_STRPU, W4Y7P5_STRPU, W4Y829_STRPU, W4YB48_STRPU, W4YEJ7_STRPU, W4YHD9_STRPU, W4YK83_STRPU, W4YMV0_STRPU, W4YNS7_STRPU, W4YQH2_STRPU, W4YUP9_STRPU, W4YWF3_STRPU, W4Z0Z4_STRPU, W4Z2H6_STRPU, W4Z771_STRPU, W4ZCH9_STRPU, W4ZCT1_STRPU, W4ZE16_STRPU, W4ZFT6_STRPU, W4ZGD4_STRPU, W4ZGR9_STRPU, W4ZH08_STRPU, W4ZKW7_STRPU
Scavenger receptor Cys-rich: W4XD88_STRPU, W4XDZ2_STRPU, W4XJB5_STRPU, W4XK92_STRPU, W4XL82_STRPU, W4XMN0_STRPU, W4XNL8_STRPU, W4XPW2_STRPU, W4XWT0_STRPU, W4XYS9_STRPU, W4XZL4_STRPU, W4Y2R7_STRPU, W4Y3C4_STRPU, W4Y829_STRPU, W4YEJ7_STRPU, W4YHD9_STRPU, W4YK83_STRPU, W4YMV0_STRPU, W4YNS7_STRPU, W4YUP9_STRPU, W4YWF3_STRPU, W4Z0Z4_STRPU, W4Z2H6_STRPU, W4ZCH9_STRPU, W4ZCT1_STRPU, W4ZE16_STRPU, W4ZFT6_STRPU, W4ZGD4_STRPU, W4ZH08_STRPU
Scavenger receptor Cys-rich: W4XD88_STRPU, W4XDZ2_STRPU, W4XJB5_STRPU, W4XK92_STRPU, W4XMN0_STRPU, W4XNL8_STRPU, W4XPW2_STRPU, W4XWT0_STRPU, W4XYS9_STRPU, W4XZL4_STRPU, W4Y2R7_STRPU, W4Y3C4_STRPU, W4Y829_STRPU, W4YK83_STRPU, W4YMV0_STRPU, W4YNS7_STRPU, W4YUP9_STRPU, W4Z2H6_STRPU, W4ZCT1_STRPU, W4ZE16_STRPU, W4ZFT6_STRPU, W4ZGD4_STRPU, W4ZH08_STRPU
Protein oxidation, and Scavenger receptor Cys-rich: W4XD88_STRPU, W4XDZ2_STRPU, W4XMN0_STRPU, W4XPW2_STRPU, W4XWT0_STRPU, W4XYS9_STRPU, W4Y2R7_STRPU, W4Y829_STRPU, W4YMV0_STRPU, W4YNS7_STRPU, W4YUP9_STRPU, W4Z2H6_STRPU, W4ZFT6_STRPU, W4ZGD4_STRPU, W4ZH08_STRPU
Scavenger receptor Cys-rich: W4XD88_STRPU, W4XWT0_STRPU, W4XYS9_STRPU, W4Y829_STRPU, W4YNS7_STRPU
Protein oxidation, and Scavenger receptor Cys-rich: W4Y2R7_STRPU, W4YUP9_STRPU, W4ZFT6_STRPU, W4ZGD4_STRPU, W4ZH08_STRPU
ShK toxin domain, and Scavenger receptor Cys-rich: W4XJB5_STRPU, W4XK92_STRPU, W4XNL8_STRPU, W4Y3C4_STRPU, W4ZCT1_STRPU
Serine-type endopeptidase activity: W4XL82_STRPU, W4YEJ7_STRPU, W4YHD9_STRPU, W4YWF3_STRPU, W4Z0Z4_STRPU
Scavenger receptor cysteine-rich domain, and Scavenger receptor Cys-rich: W4XBX5_STRPU, W4Y7P5_STRPU, W4YB48_STRPU, W4YQH2_STRPU, W4Z771_STRPU, W4ZGR9_STRPU
Serine-type endopeptidase inhibitor activity, and Serine-type endopeptidase activity: W4XHM2_STRPU, W4XZG5_STRPU, W4Y0C3_STRPU, W4YZD6_STRPU, W4Z2E5_STRPU
Processive synthesis on the lagging strand, and Epsilon DNA polymerase complex: W4XA16_STRPU, W4XI43_STRPU, W4XJS3_STRPU, W4XJS4_STRPU, W4XRH2_STRPU, W4XRM8_STRPU, W4XRU0_STRPU, W4XVB1_STRPU, W4Y0S3_STRPU, W4Y1W5_STRPU, W4Y650_STRPU, W4Y651_STRPU, W4YG06_STRPU, W4YIE8_STRPU, W4YKH2_STRPU, W4YLB2_STRPU, W4YLJ0_STRPU, W4YLW9_STRPU, W4YNR5_STRPU, W4YSZ9_STRPU, W4YZX3_STRPU, W4Z054_STRPU, W4Z361_STRPU, W4Z4F7_STRPU, W4Z5F4_STRPU, W4Z666_STRPU, W4Z8D0_STRPU, W4ZAE5_STRPU, W4ZAF4_STRPU, W4ZC64_STRPU
Processive synthesis on the lagging strand, and Epsilon DNA polymerase complex: W4XI43_STRPU, W4XJS3_STRPU, W4XJS4_STRPU, W4XRU0_STRPU, W4XVB1_STRPU, W4Y0S3_STRPU, W4Y1W5_STRPU, W4YG06_STRPU, W4YIE8_STRPU, W4YLB2_STRPU, W4YLJ0_STRPU, W4YLW9_STRPU, W4YNR5_STRPU, W4YZX3_STRPU, W4Z361_STRPU, W4ZAE5_STRPU, W4ZAF4_STRPU, W4ZC64_STRPU
Mixed, incl. Sperm axoneme assembly, and Short calmodulin-binding motif containing conserved Ile and Gln residues.: W4XDE0_STRPU, W4XF26_STRPU, W4XHX3_STRPU, W4Y1X8_STRPU, W4Y3F3_STRPU, W4YRH9_STRPU, W4ZBT3_STRPU
Mixed, incl. Lipase, and This domain contains 8 conserved cysteine residues, but this family only contains 7 of them to overlaps with other domains. It is found in disease-related proteins including von Willebrand factor, Alpha tectorin, Zonadhesin and Mucin.: W4XEX8_STRPU, W4XLT8_STRPU, W4XMM4_STRPU, W4XNE7_STRPU, W4XV72_STRPU, W4XV73_STRPU, W4XXI3_STRPU, W4Y0I9_STRPU, W4Y0S0_STRPU, W4Y0S1_STRPU, W4Y1M9_STRPU, W4Y5F0_STRPU, W4Y6I1_STRPU, W4YAY5_STRPU, W4YCR2_STRPU, W4YEC9_STRPU, W4YFQ4_STRPU, W4YH69_STRPU, W4YH70_STRPU, W4YH72_STRPU, W4YH74_STRPU, W4YJ03_STRPU, W4YK98_STRPU, W4YKA0_STRPU, W4YLI9_STRPU, W4YLK4_STRPU, W4YNT4_STRPU, W4YQS5_STRPU, W4YX50_STRPU, W4YZS2_STRPU, W4ZDB1_STRPU, W4ZEZ4_STRPU, W4ZH45_STRPU, W4ZI47_STRPU, W4ZI48_STRPU, W4ZJ45_STRPU, W4ZJT5_STRPU
Lipase, and This domain contains 8 conserved cysteine residues, but this family only contains 7 of them to overlaps with other domains. It is found in disease-related proteins including von Willebrand factor, Alpha tectorin, Zonadhesin and Mucin.: W4XEX8_STRPU, W4XMM4_STRPU, W4XV72_STRPU, W4XV73_STRPU, W4Y0I9_STRPU, W4Y0S0_STRPU, W4Y0S1_STRPU, W4Y1M9_STRPU, W4Y5F0_STRPU, W4YAY5_STRPU, W4YCR2_STRPU, W4YEC9_STRPU, W4YFQ4_STRPU, W4YH69_STRPU, W4YH70_STRPU, W4YH72_STRPU, W4YH74_STRPU, W4YJ03_STRPU, W4YK98_STRPU, W4YKA0_STRPU, W4YNT4_STRPU, W4YQS5_STRPU, W4YX50_STRPU, W4ZDB1_STRPU, W4ZEZ4_STRPU, W4ZH45_STRPU, W4ZI47_STRPU, W4ZI48_STRPU, W4ZJ45_STRPU
Epsilon DNA polymerase complex: W4XVB1_STRPU, W4YG06_STRPU, W4YIE8_STRPU, W4ZAF4_STRPU, W4ZC64_STRPU
Lipase, and This domain contains 8 conserved cysteine residues, but this family only contains 7 of them to overlaps with other domains. It is found in disease-related proteins including von Willebrand factor, Alpha tectorin, Zonadhesin and Mucin.: W4XEX8_STRPU, W4XMM4_STRPU, W4XV72_STRPU, W4XV73_STRPU, W4Y0I9_STRPU, W4Y0S0_STRPU, W4Y0S1_STRPU, W4Y1M9_STRPU, W4Y5F0_STRPU, W4YAY5_STRPU, W4YCR2_STRPU, W4YEC9_STRPU, W4YFQ4_STRPU, W4YH69_STRPU, W4YH74_STRPU, W4YJ03_STRPU, W4YNT4_STRPU, W4YQS5_STRPU, W4YX50_STRPU, W4ZDB1_STRPU, W4ZH45_STRPU, W4ZI47_STRPU, W4ZI48_STRPU
Lipase, and This domain contains 8 conserved cysteine residues, but this family only contains 7 of them to overlaps with other domains. It is found in disease-related proteins including von Willebrand factor, Alpha tectorin, Zonadhesin and Mucin.: W4XMM4_STRPU, W4XV72_STRPU, W4XV73_STRPU, W4Y0I9_STRPU, W4Y0S1_STRPU, W4Y1M9_STRPU, W4YAY5_STRPU, W4YFQ4_STRPU, W4YH69_STRPU, W4YJ03_STRPU, W4YQS5_STRPU, W4YX50_STRPU
Lipase, and Von Willebrand factor type D domain: W4XV72_STRPU, W4XV73_STRPU, W4Y0I9_STRPU, W4Y0S1_STRPU, W4YJ03_STRPU, W4YX50_STRPU
Lipase, and Domain in meprin, A5, receptor protein tyrosine phosphatase mu (and others): W4Y5F0_STRPU, W4YEC9_STRPU, W4YNT4_STRPU, W4ZH45_STRPU, W4ZI47_STRPU
Lipase, and MAM domain, meprin/A5/mu: W4YH70_STRPU, W4YH72_STRPU, W4YK98_STRPU, W4YKA0_STRPU, W4ZEZ4_STRPU, W4ZJ45_STRPU
Mixed, incl. Alpha/beta hydrolase of unknown function (DUF900), and Kainate selective glutamate receptor activity: W4XLT8_STRPU, W4XNE7_STRPU, W4XXI3_STRPU, W4Y6I1_STRPU, W4YLK4_STRPU, W4ZJT5_STRPU
